Aromatic Compounds Degradation, B Ketoadipate pathway in Sporocytophaga myxococcoides DSM 11118
Subsystem of EMBL GEMs Sporocytophaga myxococcoides DSM 11118, a genome-scale metabolic model of Sporocytophaga myxococcoides DSM 11118. It holds 4 reactions and 2 genes.
The model file names no subsystems; reactions are grouped by the subsystem or pathway that their identifiers have in BiGG, VMH, KEGG or MetaCyc, so a group may be only a fragment of its pathway.

reaction | equation | compartment | EC | gene rule | PMID
CATDOX: Catechol 1,2-dioxygenase; | O2 + Catechol => 2 H+ + Cis,cis-Muconate | cytosol | 1.13.11.1 | - | -
MUCCYCI: Muconate cycloisomerase | H+ + Cis,cis-Muconate <=> Mucolactone | cytosol | 5.5.1.1 | WP_028980494.1 | -
MUCLI: Mucolactone isomerase | Mucolactone <=> 5-Oxo-4,5-dihydrofuran-2-acetate | cytosol | 5.3.3.4 | - | -
OXOAEL: 3-oxoadipate enol-lactone hydrolase | H2O + 5-Oxo-4,5-dihydrofuran-2-acetate => H+ + 3-Oxoadipate | cytosol | 3.1.1.24 | WP_028978522.1 | -